Hydrolases: acting on ester bonds (EC 3.1) in the metabolic network rhea_RICPR of Rickettsia prowazekii (strain Madrid E)

- phospholipase D: a 1,2-diacyl-sn-glycero-3-phosphocholine + H2O <=> a 1,2-diacyl-sn-glycero-3-phosphate + choline [generic compartment 1]. Genes: RP819. EC 3.1.4.4
- peptidyl-tRNA hydrolase: a tRNA + an N-acyl-L-amino acid <=> an N-acyl-L-alpha-aminoacyl-tRNA + H2O [generic compartment 1]. Genes: RP605. EC 3.1.1.29
